XMP biosynthesis via de novo pathway in Oceanivirga miroungae

Class: Purine metabolism. Proteins placed by automatic annotation (unreviewed entries).

Sub-pathway: XMP from IMP
Step 1 of 1: IMP dehydrogenase (EC 1.1.1.205). Genes: guaB (OMES3154_00622, A0A6I8M754)
  IMP + NAD(+) + H2O = XMP + NADH + H(+) [RHEA:11708]
